Path2Models BMID000000142439: D-Glutamine and D-glutamate metabolism
Organism: Pseudomonas poae RE*1-1-14
7 reactions and 13 genes.
The model assigns no subsystems; reactions are grouped by the KEGG pathway of their KEGG reaction, so a group may be only a fragment of its pathway. Arrows are two-way because the pipeline did not curate directions.

- H2O + L-glutamine zwitterion <-> NH4(+) + L-glutamate in the intracellular. L-Glutamine amidohydrolase (EC 1.4.1.13, 1.4.7.1, 3.5.1.2, 3.5.1.38, 4.3.3.6, 6.3.5.4, 6.3.5.5), encoded by glsB or H045_RS11985 or H045_RS06330 or H045_RS07900 or H045_RS19650 or H045_RS19655 or glnA.
- H2O + NAD(+) + L-glutamate <-> H(+) + NADH(2-) + NH4(+) + 2-oxoglutarate in the intracellular. L-glutamate:NAD+ oxidoreductase (deaminating) (EC 1.4.1.2, 1.4.1.3, 1.4.1.4), encoded by H045_RS09515 or gltB or H045_RS22975.
- H2O + NADP(+) + L-glutamate <-> H(+) + NH4(+) + 2-oxoglutarate + NADPH in the intracellular. L-Glutamate:NADP+ oxidoreductase (deaminating) (EC 1.4.1.13, 1.4.1.2, 1.4.1.3, 1.4.1.4), encoded by H045_RS09515 or gltB or H045_RS22975.
- NH4(+) + D-glutamate <-> D-glutamine + H2O in the intracellular. D-Glutamine amidohydrolase (EC 3.5.1.2, 3.5.1.35, 3.5.1.38), encoded by H045_RS11985 or glsB.
- L-glutamate <-> D-glutamate in the intracellular. glutamate racemase (EC 5.1.1.3), encoded by murI.
- H(+) + ADP + phosphate + UDP-N-acetylmuramoyl-L-alanyl-D-glutamate(4-) <-> UDP-N-acetylmuramoyl-L-alaninate(3-) + ATP + D-glutamate in the intracellular. UDP-N-acetylmuramoyl-L-alanine:D-glutamate ligase(ADP-forming) (EC 6.3.2.9), encoded by murD.
- H(+) + UDP-N-acetylmuramoyl-L-alaninate(3-) + ADP + phosphate <-> ATP + L-alanine zwitterion + UDP-N-acetyl-alpha-D-muramate in the intracellular. UDP-N-acetylmuramate:L-alanine ligase (ADP-forming) (EC 6.3.2.8), encoded by murC.